# Vesicle trafficking > ER export trafficking > vesicle tethering > TRAPP-I tethering complex > component TRAPPC2/TRS20

Organism: Davidia involucrata
Source: MapMan bin assignment (PLAZA 5.0)

Genes assigned to this bin (1):
- Dinv30578

Identifier: 22.1.3.1.2
Parent bin: Vesicle trafficking > ER export trafficking > vesicle tethering > TRAPP-I tethering complex
